Pathway: Glycine, serine and threonine metabolism - Bartonella apis
KEGG pathway bapi00260
Organism: Bartonella apis (Prokaryotes > Bacteria > Alphaproteobacteria > Bartonella)
Projected from a reference pathway through KEGG orthologs, so not all of it need apply to this organism.
Class: Metabolism > Amino acid metabolism

## Threonine biosynthesis, aspartate => homoserine => threonine (module M00018, complete in this genome)
1. L-Aspartate => 4-Phospho-L-aspartate. ATP + L-Aspartate <=> ADP + 4-Phospho-L-aspartate (R00480, EC 2.7.2.4). Catalysed by aspartate kinase: BBC0122_006270.
2. 4-Phospho-L-aspartate => L-Aspartate 4-semialdehyde. L-Aspartate 4-semialdehyde + Orthophosphate + NADP+ <=> 4-Phospho-L-aspartate + NADPH + H+ (R02291, EC 1.2.1.11). Catalysed by aspartate-semialdehyde dehydrogenase: BBC0122_020990.
3. L-Aspartate 4-semialdehyde <=> L-Homoserine. L-Homoserine + NAD+ <=> L-Aspartate 4-semialdehyde + NADH + H+ (R01773, EC 1.1.1.3). Catalysed by homoserine dehydrogenase: BBC0122_012320. Alternatively: L-Homoserine + NADP+ <=> L-Aspartate 4-semialdehyde + NADPH + H+ (R01775, EC 1.1.1.3). Catalysed by homoserine dehydrogenase: BBC0122_012320.
4. L-Homoserine => O-Phospho-L-homoserine. ATP + L-Homoserine <=> ADP + O-Phospho-L-homoserine (R01771, EC 2.7.1.39). Catalysed by homoserine kinase type II: BBC0122_007200.
5. O-Phospho-L-homoserine => L-Threonine. O-Phospho-L-homoserine + H2O <=> L-Threonine + Orthophosphate (R01466, EC 4.2.3.1). Catalysed by threonine synthase: BBC0122_007270.

## Serine biosynthesis, glycerate-3P => serine (module M00020, complete in this genome)
1. 3-Phospho-D-glycerate <=> 3-Phosphonooxypyruvate. 3-Phospho-D-glycerate + NAD+ <=> 3-Phosphonooxypyruvate + NADH + H+ (R01513, EC 1.1.1.95). Catalysed by D-3-phosphoglycerate dehydrogenase / 2-oxoglutarate reductase: BBC0122_021640.
2. 3-Phosphonooxypyruvate <=> O-Phospho-L-serine. O-Phospho-L-serine + 2-Oxoglutarate <=> 3-Phosphonooxypyruvate + L-Glutamate (R04173, EC 2.6.1.52). Catalysed by phosphoserine aminotransferase: BBC0122_021650.
3. O-Phospho-L-serine => L-Serine. O-Phospho-L-serine + H2O <=> L-Serine + Orthophosphate (R00582, EC 3.1.3.3). Catalysed by phosphoserine phosphatase: BBC0122_010170.

## Glycine cleavage system (module M00621, complete in this genome)
1. Glycine + Lipoylprotein <=> [Protein]-S8-aminomethyldihydrolipoyllysine + CO2 (R03425, EC 1.4.4.2). Catalysed by glycine cleavage system P protein (glycine dehydrogenase): BBC0122_020900.
2. [Protein]-S8-aminomethyldihydrolipoyllysine + Tetrahydrofolate <=> Dihydrolipoylprotein + 5,10-Methylenetetrahydrofolate + Ammonia (R04125, EC 2.1.2.10). Catalysed by glycine cleavage system T protein (aminomethyltransferase): BBC0122_020920.
3. Dihydrolipoylprotein => Lipoylprotein. Dihydrolipoylprotein + NAD+ <=> Lipoylprotein + NADH + H+ (R03815, EC 1.8.1.4). Catalysed by dihydrolipoyl dehydrogenase: BBC0122_009320, BBC0122_024480.
4. From the substrate of step 2: Glycine + Tetrahydrofolate => Ammonia + 5,10-Methylenetetrahydrofolate. Glycine + Tetrahydrofolate + NAD+ <=> 5,10-Methylenetetrahydrofolate + Ammonia + CO2 + NADH + H+ (R01221, EC 1.4.1.27). Catalysed by glycine cleavage system P protein (glycine dehydrogenase): BBC0122_020900; dihydrolipoyl dehydrogenase: BBC0122_009320, BBC0122_024480; glycine cleavage system T protein (aminomethyltransferase): BBC0122_020920; glycine cleavage system H protein: BBC0122_020910.

## Further reactions
* Glycine <=> L-Serine. 5,10-Methylenetetrahydrofolate + Glycine + H2O <=> Tetrahydrofolate + L-Serine (R00945, EC 2.1.2.1). Catalysed by glycine hydroxymethyltransferase: BBC0122_010290.
* L-Serine => Pyruvate. L-Serine <=> Pyruvate + Ammonia (R00220, EC 4.3.1.17, 4.3.1.19). Catalysed by L-serine dehydratase: BBC0122_009790; threonine dehydratase: BBC0122_014650.
* Betaine aldehyde => Betaine. Betaine aldehyde + NAD+ + H2O <=> Betaine + NADH + 2 H+ (R02565, EC 1.2.1.8). Catalysed by betaine-aldehyde dehydrogenase: BBC0122_019410.
* Betaine aldehyde => Betaine. Betaine aldehyde + NADP+ + H2O <=> Betaine + NADPH + 2 H+ (R02566, EC 1.2.1.8). Catalysed by betaine-aldehyde dehydrogenase: BBC0122_019410.
* L-Threonine => 2-Oxobutanoate. L-Threonine <=> 2-Oxobutanoate + Ammonia (R00996, EC 4.3.1.19). Catalysed by threonine dehydratase: BBC0122_014650.
* L-Serine => Phosphatidylserine. CDP-diacylglycerol + L-Serine <=> CMP + Phosphatidylserine (R01800, EC 2.7.8.8). Catalysed by CDP-diacylglycerol---serine O-phosphatidyltransferase: BBC0122_008560.
* L-Serine => L-Tryptophan. L-Serine + Indoleglycerol phosphate <=> L-Tryptophan + D-Glyceraldehyde 3-phosphate + H2O (R02722, EC 4.2.1.20). Catalysed by tryptophan synthase alpha chain: BBC0122_001960; tryptophan synthase beta chain: BBC0122_001970.
* D-Glycerate <=> Hydroxypyruvate. D-Glycerate + NAD+ <=> Hydroxypyruvate + NADH + H+ (R01388, EC 1.1.1.81). Catalysed by glyoxylate/hydroxypyruvate reductase: BBC0122_024280.
* D-Glycerate <=> Hydroxypyruvate. D-Glycerate + NADP+ <=> Hydroxypyruvate + NADPH + H+ (R01392, EC 1.1.1.79, 1.1.1.81). Catalysed by glyoxylate/hydroxypyruvate reductase: BBC0122_024280.
* D-Glycerate => 2-Phospho-D-glycerate. D-Glycerate + ATP <=> 2-Phospho-D-glycerate + ADP (R08572, EC 2.7.1.165). Catalysed by glycerate 2-kinase: BBC0122_022370.
* 2-Phospho-D-glycerate <=> 3-Phospho-D-glycerate (R01518, EC 5.4.2.11). Catalysed by 2,3-bisphosphoglycerate-dependent phosphoglycerate mutase: BBC0122_018330.

## Modules complete in this genome
* Serine biosynthesis, glycerate-3P => serine (M00020)
* Threonine biosynthesis, aspartate => homoserine => threonine (M00018)
* Glycine cleavage system (M00621)
